CDP-diacylglycerol biosynthesis in Vreelandella aquamarina

Class: Phospholipid metabolism. Proteins placed by automatic annotation (unreviewed entries).

Sub-pathway: CDP-diacylglycerol from sn-glycerol 3-phosphate
Step 3 of 3: phosphatidate cytidylyltransferase (EC 2.7.7.41). Genes: cdsA-1 (HMEPL2_30450, A0A0D7UWI4)
  a 1,2-diacyl-sn-glycero-3-phosphate + CTP + H(+) = a CDP-1,2-diacyl-sn-glycerol + diphosphate [RHEA:16229]
